# Vesicle trafficking > post-Golgi trafficking > coat protein recruiting > ARF-GTPase guanyl-nucleotide exchange > ARF-GEF factor (GBF)

Organism: Sequoiadendron giganteum
Source: MapMan bin assignment (PLAZA 5.0)

Genes assigned to this bin (2):
- SEGI_27033
- SEGI_30958

Identifier: 22.3.2.2.1
Parent bin: Vesicle trafficking > post-Golgi trafficking > coat protein recruiting > ARF-GTPase guanyl-nucleotide exchange
